Protein lipoylation via endogenous pathway in Prochlorococcus marinus str. MIT 9301

Class: Protein modification. Proteins placed by automatic annotation (unreviewed entries).

Sub-pathway: protein N(6)-(lipoyl)lysine from octanoyl-[acyl-carrier-protein]
Step 2 of 2: lipoyl synthase (EC 2.8.1.8). Genes: lipA (P9301_12031, A3PDK1), lipA (P9301_17061, A3PF04)
  [[Fe-S] cluster scaffold protein carrying a second [4Fe-4S](2+) cluster] + N(6)-octanoyl-L-lysyl-[protein] + 2 oxidized [2Fe-2S]-[ferredoxin] + 2 S-adenosyl-L-methionine + 4 H(+) = [[Fe-S] cluster scaffold protein] + N(6)-[(R)-dihydrolipoyl]-L-lysyl-[protein] + 4 Fe(3+) + 2 hydrogen sulfide + 2 5'-deoxyadenosine + 2 L-methionine + 2 reduced [2Fe-2S]-[ferredoxin] [RHEA:16585]
